Gut microbiome atlas model msp_0918: Pyrimidine metabolism
Organism: unclassified Prevotella (metagenomic species pangenome msp_0918)
41 reactions.
The model file names no subsystems; reactions are grouped by the subsystem or pathway that their identifiers have in BiGG, VMH, KEGG or MetaCyc, so a group may be only a fragment of its pathway.

reaction | equation | compartment | EC | gene rule | PMID
rxn00107 | ATP + 2'-Deoxy-5-hydroxymethylcytidine-5'-diphosphate <-> ADP + 2'-Deoxy-5-hydroxymethylcytidine-5'-triphosphate | cytosol | 2.7.4.6 | - | -
rxn00117: ATP:nucleoside-diphosphate phosphatransferase | ATP + UDP <-> ADP + UTP | cytosol | 2.7.4.6 | - | -
rxn00368: UTP:cytidine 5'-phosphotransferase | UTP + Cytidine -> UDP + CMP | cytosol | 2.7.1.48 | - | -
rxn00410: UTP:ammonia ligase(ADP-forming) | ATP + NH3 + UTP <-> ADP + Phosphate + CTP + 2 H+ | cytosol | 6.3.4.2 | - | -
rxn00409: ATP:nucleoside-diphosphate phosphatransferase | ATP + CDP <-> ADP + CTP | cytosol | 2.7.4.6 | - | -
rxn00412: UTP:ammonia ligase(ADP-forming) | H2O + ATP + L-Glutamine + UTP -> ADP + Phosphate + L-Glutamate + CTP + 2 H+ | cytosol | 6.3.4.2 | - | -
rxn00712: UTP:uridine 5'-phosphotransferase | UTP + Uridine -> UDP + UMP | cytosol | 2.7.1.48 | - | -
rxn00119: ATP:nucleoside-phosphate phosphotransferase | ATP + UMP <-> ADP + UDP | cytosol | 2.7.4.4, 2.7.4.14, 2.7.4.22, 2.7.4.- | - | -
rxn00708: Uridine 5'-monophosphate phosphohydrolase | H2O + UMP -> Phosphate + H+ + Uridine | cytosol | 3.1.3.5, 3.1.3.5 | - | -
rxn00709: ATP:uridine 5'-phosphotransferase | ATP + Uridine -> ADP + UMP | cytosol | 2.7.1.48 | - | -
rxn00710: Orotidine-5'-phosphate carboxy-lyase | H+ + Orotidylic acid <-> CO2 + UMP | cytosol | 4.1.1.23 | - | -
rxn00713: GTP:uridine 5'-phosphotransferase | GTP + Uridine -> GDP + UMP | cytosol | 2.7.1.48 | - | -
rxn00715: ITP:uridine 5'-phosphotransferase | ITP + Uridine -> IDP + UMP | cytosol | 2.7.1.48 | - | -
rxn01366: Uridine:orthophosphate ribosyltransferase | Phosphate + H+ + Uridine <-> Uracil + Ribose 1-phosphate | cytosol | 2.4.2.2, 2.4.2.3 | - | -
rxn00711: UMP:pyrophosphate phosphoribosyltransferase | Uracil + PRPP -> PPi + UMP | cytosol | 2.4.2.9 | - | -
rxn01799: deoxyuridine:orthophosphate 2-deoxy-D-ribosyltransferase | Phosphate + H+ + Deoxyuridine <-> Uracil + deoxyribose-1-phosphate | cytosol | 2.4.2.1, 2.4.2.4, 2.4.2.23, 2.4.2.2 | - | -
rxn01370: dGTP:uridine 5'-phosphotransferase | dGTP + Uridine -> UMP + dGDP | cytosol | 2.7.1.48 | - | -
rxn01679: dUTP:uridine 5'-phosphotransferase | Uridine + dUTP -> UMP + dUDP | cytosol | 2.7.1.48 | - | -
rxn01678: ATP:nucleoside-diphosphate phosphatransferase | ATP + dUDP <-> ADP + dUTP | cytosol | 2.7.4.6 | - | -
rxn01519: dUTP nucleotidohydrolase | H2O + dUTP -> PPi + dUMP | cytosol | 3.6.1.19, 3.6.1.23 | - | -
rxn01521: 5'-nucleotidase (dUMP) | H2O + dUMP -> Phosphate + H+ + Deoxyuridine | cytosol | 3.1.3.5, 3.1.3.5 | - | -
rxn01518: ATP:deoxyuridine 5'-phosphotransferase | ATP + Deoxyuridine -> ADP + dUMP | cytosol | 2.7.1.21 | - | -
rxn01706: dUTP:cytidine 5'-phosphotransferase | dUTP + Cytidine -> CMP + dUDP | cytosol | 2.7.1.48 | - | -
rxn05236: Ribonucleotide reductase: UTP | UTP + trdrd -> H2O + dUTP + trdox | cytosol | 1.17.4.2 | - | -
rxn00362: Cytidine-5'-monophosphate phosphoribo(deoxyribo)hydrolase | H2O + CMP <-> ribose-5-phosphate + Cytosine | cytosol | 3.2.2.10 | - | -
rxn00363: Cytidine-5'-monophosphate phosphohydrolase | H2O + CMP -> Phosphate + H+ + Cytidine | cytosol | 3.1.3.5, 3.1.3.5 | - | -
rxn00365: ATP:cytidine 5'-phosphotransferase | ATP + Cytidine -> ADP + CMP | cytosol | 2.7.1.48 | - | -
rxn00369: GTP:cytidine 5'-phosphotransferase | GTP + Cytidine -> GDP + CMP | cytosol | 2.7.1.48 | - | -
rxn00707: ITP:cytidine 5'-phosphotransferase | ITP + Cytidine -> CMP + IDP | cytosol | 2.7.1.48 | - | -
rxn01368: Cytidine aminohydrolase | H2O + H+ + Cytidine -> NH3 + Uridine | cytosol | 3.5.4.5 | - | -
rxn01510: dGTP:cytidine 5'-phosphotransferase | dGTP + Cytidine -> CMP + dGDP | cytosol | 2.7.1.48 | - | -
rxn00364: ATP:CMP phosphotransferase | ATP + CMP <-> ADP + CDP | cytosol | 2.7.4.14 | - | -
rxn00414: Carbon-dioxide:L-glutamine amido-ligase (ADP-forming, | H2O + 2 ATP + L-Glutamine + H2CO3 -> 2 ADP + Phosphate + L-Glutamate + H+ + Carbamoylphosphate | cytosol | 6.3.5.5 | - | -
rxn01018: Carbamoyl-phosphate:L-aspartate carbamoyltransferase | L-Aspartate + Carbamoylphosphate -> Phosphate + 2 H+ + N-Carbamoyl-L-aspartate | cytosol | 2.1.3.2 | - | -
rxn01465: (S)-Dihydroorotate amidohydrolase | H2O + S-Dihydroorotate <-> H+ + N-Carbamoyl-L-aspartate | cytosol | 3.5.2.3 | - | -
rxn01361: (S)-Dihydroorotate:(acceptor) oxidoreductase | NADH + H+ + Orotate -> NAD + S-Dihydroorotate | cytosol | 1.3.1.14, 1.3.99.11, 1.3.3.2 | - | -
rxn01362: Orotidine-5'-phosphate:pyrophosphate phosphoribosyltransferase | PRPP + Orotate -> PPi + Orotidylic acid | cytosol | 2.4.2.10 | - | -
rxn01513: ATP:dTMP phosphotransferase | ATP + dTMP <-> ADP + dTDP | cytosol | 2.7.4.12, 2.7.4.9 | - | -
rxn01800: Deoxycytidine aminohydrolase | H2O + H+ + Deoxycytidine -> NH3 + Deoxyuridine | cytosol | 3.5.4.14, 3.5.4.5 | - | -
rxn05289: TRDR | NADP + trdrd -> NADPH + H+ + trdox | cytosol | 1.6.4.5, 1.8.1.9 | - | -
rxn06075: 2'-Deoxyuridine 5'-diphosphate:oxidized-thioredoxin | UDP + trdrd -> H2O + dUDP + trdox | cytosol | 1.17.4.1 | - | -